XMP biosynthesis via salvage pathway in Parageobacillus caldoxylosilyticus NBRC 107762

Class: Purine metabolism. Proteins placed by automatic annotation (unreviewed entries).

Sub-pathway: XMP from xanthine
Step 1 of 1: xanthine phosphoribosyltransferase (EC 2.4.2.22). Genes: xpt (GCA01S_031_00860, A0A023DFP3)
  XMP + diphosphate = xanthine + 5-phospho-alpha-D-ribose 1-diphosphate [RHEA:10800]
